A KEGG organism pathway
Organism: Pseudomonas fragi (Prokaryotes > Bacteria > other Gammaproteobacteria > Pseudomonas)
Projected from a reference pathway through KEGG orthologs, so not all of it need apply to this organism.
Only part of this genome's gene assignments is listed here.

Reactions
- 2,3-Dihydroxybenzoate => Enterochelin. 6 ATP + 3 2,3-Dihydroxybenzoate + 3 L-Serine <=> Enterochelin + 6 AMP + 6 Diphosphate (R07644, EC 6.3.2.14). Catalysed by enterobactin synthetase component D / holo-[acyl-carrier protein] synthase: AV641_05955.
- Isochorismate => Salicylate. Isochorismate <=> Salicylate + Pyruvate (R06602, EC 4.2.99.21). Catalysed by isochorismate pyruvate lyase: AV641_03535.

Name of this pathway: Biosynthesis of siderophore group nonribosomal peptides - Pseudomonas fragi
KEGG pathway pfz01053
Class: Metabolism > Metabolism of terpenoids and polyketides
